Secondary metabolism > phenolics > p-coumaroyl-CoA biosynthesis > phenylalanine ammonia lyase activity
Medicago truncatula, MapMan bin assignment (PLAZA 5.0)

Identifier: 9.2.1.1
Parent bin: Secondary metabolism > phenolics > p-coumaroyl-CoA biosynthesis
Child terms with annotated genes: Secondary metabolism > phenolics > p-coumaroyl-CoA biosynthesis > phenylalanine ammonia lyase activity > phenylalanine ammonia lyase (PAL) (6); Secondary metabolism > phenolics > p-coumaroyl-CoA biosynthesis > phenylalanine ammonia lyase activity > substrate adaptor of regulatory SCF ubiquitin ligase (KFB-PAL) (3); Secondary metabolism > phenolics > p-coumaroyl-CoA biosynthesis > phenylalanine ammonia lyase activity > substrate adaptor of regulatory SCF ubiquitin ligase (SAGL1) (2)

Secondary metabolism > phenolics > p-coumaroyl-CoA biosynthesis > phenylalanine ammonia lyase activity > phenylalanine ammonia lyase (PAL) (6):
Medtr5g098720, Medtr1g064090, Medtr7g101395, Medtr1g094780, Medtr2g094960, Medtr7g101425

Secondary metabolism > phenolics > p-coumaroyl-CoA biosynthesis > phenylalanine ammonia lyase activity > substrate adaptor of regulatory SCF ubiquitin ligase (KFB-PAL) (3):
- Medtr2g102370
- Medtr4g011900
- Medtr8g085650

Secondary metabolism > phenolics > p-coumaroyl-CoA biosynthesis > phenylalanine ammonia lyase activity > substrate adaptor of regulatory SCF ubiquitin ligase (SAGL1) (2):
- Medtr4g114110
- Medtr8g085600
